Heme biosynthesis in Hyphobacterium CCMP332

Genome GCF_014323565.1 (Alphaproteobacteria); 9 of 14 orthologous groups present.

- GlnS, Glutamyl-tRNA synthetase (COG0008; EC 6.1.1.17): HXX25_RS00855 (WP_187166601.1, 291 aa), HXX25_RS04535 (WP_233346883.1, 473 aa), HXX25_RS07135 (WP_187165256.1, 443 aa)
- HemB, Delta-aminolevulinic acid dehydratase (porphobilinogen synthase) (COG0113; EC 4.2.1.24): HXX25_RS05210 (WP_187167443.1, 327 aa)
- HemC, Porphobilinogen deaminase (COG0181; EC 2.5.1.61): HXX25_RS11890 (WP_233346693.1, 313 aa)
- HemD, Uroporphyrinogen-III synthase (COG1587; EC 4.2.1.75): HXX25_RS11885 (WP_187166118.1, 236 aa)
- HemE, Uroporphyrinogen-III decarboxylase (COG0407; EC 4.1.1.37): HXX25_RS11565 (WP_187166060.1, 340 aa)
- HemF, Coproporphyrinogen III oxidase, oxygen-dependent (COG0408; EC 1.3.3.3): HXX25_RS01620 (WP_233346788.1, 299 aa)
- HemN, Coproporphyrinogen III oxidase, SAM-dependent (COG0635; EC 1.3.98.3): HXX25_RS11370 (WP_187166025.1, 378 aa)
- HemJ, Protoporphyrinogen oxidase HemJ (COG1981; EC 1.3.99.-): HXX25_RS11575 (WP_187166062.1, 154 aa)
- HemH, Protoheme ferro-lyase (ferrochelatase) (COG0276; EC 4.99.1.1): HXX25_RS11570 (WP_187166061.1, 345 aa)
Not found in this genome: HemA (COG0373), HemL (COG0001), FldA (COG0716), HemY (COG1232), CysG2 (COG1648)
